# ABHD16B
Organism: Homo sapiens
Evidence: text mining, prediction, high-throughput screens or automatic expansion of pathway diagrams; not curated as such by hand
Identifier: Q9H3Z7
Protein name: ABHD16B

Text-mined or predicted regulation:
1. Transcription factors without a cited paper, each regulates transcription of ABHD16B: CEBPA, CTCF, EGR1, ESR1, HNF4A, TFAP2C [PAZAR, DoRothEA confidence D]; MBD2, MBD3 [ReMap, DoRothEA confidence D]